A KEGG organism pathway
Organism: Candidatus Electrothrix laxa (Prokaryotes > Bacteria > Thermodesulfobacteriota > Electrothrix)
Derived from the reference map by orthology, which does not show that the pathway is active here.
Only part of this genome's gene assignments is listed here.

Reactions
  3-Methyl-2-oxobutanoic acid => 2-Dehydropantoate. 5,10-Methylenetetrahydrofolate + 3-Methyl-2-oxobutanoic acid + H2O <=> Tetrahydrofolate + 2-Dehydropantoate (R01226, EC 2.1.2.11). Catalysed by 3-methyl-2-oxobutanoate hydroxymethyltransferase: panB (KKHLCK_11675).
  Pantetheine 4'-phosphate <=> Dephospho-CoA. ATP + Pantetheine 4'-phosphate <=> Diphosphate + Dephospho-CoA (R03035, EC 2.7.7.3). Catalysed by pantetheine-phosphate adenylyltransferase: coaD (KKHLCK_11105).
  (R)-Pantoate + beta-Alanine => Pantothenate. ATP + (R)-Pantoate + beta-Alanine <=> AMP + Diphosphate + Pantothenate (R02473, EC 6.3.2.1). Catalysed by pantoate--beta-alanine ligase: panC (KKHLCK_06040).
  (S)-2-Acetolactate => (R)-2,3-Dihydroxy-3-methylbutanoate. (R)-2,3-Dihydroxy-3-methylbutanoate + NADP+ <=> (S)-2-Acetolactate + NADPH + H+ (R04439, EC 1.1.1.86). Catalysed by ketol-acid reductoisomerase: ilvC (KKHLCK_02700).

The pathway described above: Pantothenate and CoA biosynthesis - Candidatus Electrothrix laxa
KEGG pathway elax00770
Class: Metabolism > Metabolism of cofactors and vitamins

Modules complete in this genome
  Valine/isoleucine biosynthesis, pyruvate => valine / 2-oxobutanoate => isoleucine (M00019)
  Pantothenate biosynthesis, valine/L-aspartate => pantothenate (M00119)
